# Melanogenesis - Mus pahari (shrew mouse)
KEGG pathway mpah04916
Organism: Mus pahari (shrew mouse) (Eukaryotes > Animals > Mammals > Rodents)
The steps and any description are KEGG's general ones. This genome's genes are matched to them by orthology.
Class: Organismal Systems > Endocrine system

Cutaneous melanin pigment plays a critical role in camouflage, mimicry, social communication, and protection against harmful effects of solar radiation. Melanogenesis is under complex regulatory control by multiple agents. The most important positive regulator of melanogenesis is the MC1 receptor with its ligands melanocortic peptides. MC1R activates the cyclic AMP (cAMP) response-element binding protein (CREB). Increased expression of MITF and its activation by phosphorylation (P) stimulate the transcription of tyrosinase (TYR), tyrosinase-related protein 1 (TYRP1), and dopachrome tautomerase (DCT), which produce melanin. Melanin synthesis takes place within specialized intracellular organelles named melanosomes. Melanin-containing melanosomes then move from the perinuclear region to the dendrite tips and are transferred to keratinocytes by a still not well-characterized mechanism.

Interactions and regulation (reference wiring, genes placed by orthology)
Key: -> activation, -| inhibition, => induced expression, =| repressed expression, --- binding, -+- dissociation, ..> indirect effect, -/- lost interaction, ... state change.
Pomc -> Mc1r
Mc1r -> 110317699 [GNAS]/110317700 [GNAS]
110317699 [GNAS]/110317700 [GNAS] -> Adcy1 group (Adcy1, Adcy2, Adcy3, Adcy4, Adcy5, Adcy6, Adcy7, Adcy8, Adcy9)
Wnt2 group (Wnt2, Wnt2b, Wnt3, Wnt3a, Wnt4, Wnt5b, Wnt5a, Wnt6, Wnt7a, Wnt7b, Wnt8b, Wnt8a, Wnt9a, Wnt9b, Wnt10b, Wnt10a, Wnt11, Wnt16, Wnt1) -> Fzd2 group (Fzd2, Fzd3, Fzd4, Fzd5, Fzd8, Fzd6, Fzd1, Fzd7, Fzd10, Fzd9) (phosphorylation)
Fzd2 group -> Gnao1/110336980 [GNAQ] (phosphorylation)
Gnao1/110336980 [GNAQ] -> Dvl3/Dvl1/Dvl2 (phosphorylation)
Dvl3/Dvl1/Dvl2 -| Gsk3b
Gsk3b -| Ctnnb1 (phosphorylation)
Ctnnb1 -> Tcf7 group (Tcf7, Tcf7l1, Tcf7l2, Lef1)
Tcf7 group => Mitf
Asip -| Mc1r
Prkaca/Prkacb -> the complex of Ep300/Crebbp + Creb1 group (Creb1, Creb3l4, Creb3l2, Creb3l3, Creb3, Creb3l1) (phosphorylation)
the complex of Ep300/Crebbp + Creb1 group => Mitf
Kitlg -> Kit
Kit -> Hras group (Hras, Kras, Nras, 110318967 [HRAS], 110338480 [HRAS], 110333346 [HRAS])
Hras group -> Raf1
Raf1 -> Map2k1/Map2k2 (phosphorylation)
Map2k1/Map2k2 -> Mapk1/Mapk3 (phosphorylation)
Mapk1/Mapk3 -> Mitf (phosphorylation)
Mitf => Tyr; Tyrp1; Dct
Edn1 -> Ednrb
Ednrb -> Gnao1 group (Gnao1, Gnai2, Gnai3, 110314435 [GNAI])
Gnao1 group -> Plcb3 group (Plcb3, Plcb4, Plcb2, Plcb1)
Plcb3 group is linked to Calml4 group (Calml4, Calml3, Calm2, Calm1, Calm3, 110334182 [CALM]) via Calcium cation
Plcb3 group is linked to Prkca/Prkcb/Prkcg via Diacylglycerol
Calml4 group -> Camk2b group (Camk2b, Camk2d, Camk2a, Camk2g)
Prkca/Prkcb/Prkcg ..> Prkaca/Prkacb
Prkcb -> Tyr (phosphorylation)

Genes
Pomc (110324728): pro-opiomelanocortin [K05228]
Asip (110319523): agouti-signaling protein [K08725]
Mc1r (110337800): melanocyte-stimulating hormone receptor [K04199]
110317699: guanine nucleotide-binding protein G(s) subunit alpha isoforms XLas isoform X1 [K04632]
110317700: neuroendocrine secretory protein 55 [K04632]
Adcy1 (110330584): adenylate cyclase type 1 [K08041; EC 4.6.1.1]
Adcy2 (110328764): adenylate cyclase type 2 [K08042; EC 4.6.1.1]
Adcy3 (110324646): adenylate cyclase type 3 [K08043; EC 4.6.1.1]
Adcy4 (110325439): adenylate cyclase type 4 [K08044; EC 4.6.1.1]
Adcy5 (110329393): adenylate cyclase type 5 [K08045; EC 4.6.1.1]
Adcy6 (110334500): adenylate cyclase type 6 isoform X1 [K08046; EC 4.6.1.1]
Adcy7 (110337453): adenylate cyclase type 7 [K08047; EC 4.6.1.1]
Adcy8 (110334612): adenylate cyclase type 8 isoform X1 [K08048; EC 4.6.1.1]
Adcy9 (110329624): adenylate cyclase type 9 isoform X1 [K08049; EC 4.6.1.1]
Prkaca (110337220): cAMP-dependent protein kinase catalytic subunit alpha isoform X1 [K04345; EC 2.7.11.11]
Prkacb (110320995): cAMP-dependent protein kinase catalytic subunit beta isoform X1 [K04345; EC 2.7.11.11]
Creb1 (110322391): cyclic AMP-responsive element-binding protein 1 isoform X1 [K05870]
Creb3l4 (110320678): cyclic AMP-responsive element-binding protein 3-like protein 4 isoform X1 [K09048]
Creb3l2 (110316152): cyclic AMP-responsive element-binding protein 3-like protein 2 [K09048]
Creb3l3 (110326077): cyclic AMP-responsive element-binding protein 3-like protein 3 [K09048]
Creb3 (110338975): cyclic AMP-responsive element-binding protein 3 [K09048]
Creb3l1 (110318364): cyclic AMP-responsive element-binding protein 3-like protein 1 [K09048]
Ep300 (110334526): histone acetyltransferase p300 [K04498; EC 2.3.1.48]
Crebbp (110330048): CREB-binding protein isoform X1 [K04498; EC 2.3.1.48]
Mitf (110316879): microphthalmia-associated transcription factor [K09455]
Wnt1 (110335204): proto-oncogene Wnt-1 [K03209]
Wnt2 (110316416): protein Wnt-2 [K00182]
Wnt2b (110320339): protein Wnt-2b [K00182]
Wnt3 (110331952): proto-oncogene Wnt-3 [K00312]
Wnt3a (110331285): protein Wnt-3a [K00312]
Wnt4 (110323343): protein Wnt-4 isoform X1 [K00408]
Wnt5b (110316538): protein Wnt-5b [K00444]
Wnt5a (110325571): protein Wnt-5a isoform X1 [K00444]
Wnt6 (110321884): protein Wnt-6 [K00445]
Wnt7a (110316305): protein Wnt-7a [K00572]
Wnt7b (110335001): protein Wnt-7b isoform X1 [K00572]
Wnt8b (110330357): protein Wnt-8b [K00714]
Wnt8a (110333515): protein Wnt-8a [K00714]
Wnt9a (110331284): protein Wnt-9a isoform X1 [K01064]
Wnt9b (110332442): protein Wnt-9b [K01064]
Wnt10b (110335137): protein Wnt-10b isoform X1 [K01357]
Wnt10a (110322230): protein Wnt-10a [K01357]
Wnt11 (110325401): protein Wnt-11 isoform X1 [K01384]
Wnt16 (110317136): protein Wnt-16 [K01558]
Fzd1 (110316646): frizzled-1 [K02432]
Fzd7 (110321753): frizzled-7 [K02432]
Fzd2 (110331922): frizzled-2 [K02235]
Fzd3 (110325524): frizzled-3 [K02329]
Fzd4 (110325899): frizzled-4 [K02354]
Fzd5 (110321741): frizzled-5 [K02375]
Fzd8 (110333155): frizzled-8 [K02375]
Fzd6 (110334890): frizzled-6 [K02376]
Fzd10 (110339184): frizzled-10 [K02842]
Fzd9 (110312856): frizzled-9 [K02842]
Gnao1 (110337832): guanine nucleotide-binding protein G(o) subunit alpha isoform X1 [K04534]
110336980: guanine nucleotide-binding protein G(q) subunit alpha [K04634]
Dvl3 (110329595): segment polarity protein dishevelled homolog DVL-3 isoform X1 [K02353]
Dvl1 (110323116): segment polarity protein dishevelled homolog DVL-1 isoform X1 [K02353]
Dvl2 (110331183): segment polarity protein dishevelled homolog DVL-2 isoform X1 [K02353]
Gsk3b (110329614): glycogen synthase kinase-3 beta isoform X1 [K03083; EC 2.7.11.26]
Ctnnb1 (110328516): catenin beta-1 isoform X1 [K02105]
Tcf7 (110332085): transcription factor 7 isoform X1 [K02620]
Tcf7l1 (110315696): transcription factor 7-like 1 isoform X1 [K04490]
Tcf7l2 (110313411): transcription factor 7-like 2 isoform X1 [K04491]
Lef1 (110319903): lymphoid enhancer-binding factor 1 isoform X1 [K04492]
Kitlg (110326225): kit ligand isoform X1 [K05461]
Kit (110330230): mast/stem cell growth factor receptor Kit isoform X1 [K05091; EC 2.7.10.1]
110318967: GTPase HRas-like isoform X1 [K02833]
Hras (110319567): GTPase HRas [K02833]
110338480: GTPase HRas-like [K02833]
110333346: GTPase HRas-like [K02833]
Kras (110316221): GTPase KRas isoform X1 [K07827]
Nras (110320340): GTPase NRas [K07828]
Raf1 (110314893): RAF proto-oncogene serine/threonine-protein kinase isoform X1 [K04366; EC 2.7.11.1]
Map2k1 (110327244): dual specificity mitogen-activated protein kinase kinase 1 [K04368; EC 2.7.12.2]
Map2k2 (110326321): dual specificity mitogen-activated protein kinase kinase 2 isoform X1 [K04369; EC 2.7.12.2]
Mapk1 (110329343): mitogen-activated protein kinase 1 isoform X1 [K04371; EC 2.7.11.24]
Mapk3 (110320020): mitogen-activated protein kinase 3 isoform X1 [K04371; EC 2.7.11.24]
Tyr (110327286): tyrosinase isoform X1 [K00505; EC 1.14.18.1]
Tyrp1 (110323788): 5,6-dihydroxyindole-2-carboxylic acid oxidase [K00506; EC 1.14.18.-]
Dct (110325053): L-dopachrome tautomerase isoform X1 [K01827; EC 5.3.3.12]
Edn1 (110334180): endothelin-1 [K16366]
Ednrb (110325338): endothelin [K04198]
110314435: guanine nucleotide-binding protein G(i) subunit alpha-1 isoform X1 [K04630]
Gnai2 (110327202): guanine nucleotide-binding protein G(i) subunit alpha-2 isoform X1 [K04630]
Gnai3 (110319821): guanine nucleotide-binding protein G(k) subunit alpha [K04630]
Plcb3 (110336671): 1-phosphatidylinositol 4,5-bisphosphate phosphodiesterase beta-3 isoform X1 [K05858; EC 3.1.4.11]
Plcb4 (110317815): 1-phosphatidylinositol 4,5-bisphosphate phosphodiesterase beta-4 [K05858; EC 3.1.4.11]
Plcb2 (110318415): 1-phosphatidylinositol 4,5-bisphosphate phosphodiesterase beta-2 isoform X1 [K05858; EC 3.1.4.11]
Plcb1 (110319646): 1-phosphatidylinositol 4,5-bisphosphate phosphodiesterase beta-1 isoform X1 [K05858; EC 3.1.4.11]
Calml4 (110328293): calmodulin-like protein 4 isoform X1 [K02183]
Calml3 (110334170): calmodulin-like protein 3 [K02183]
110334182: calmodulin-4 [K02183]
Calm2 (110336102): calmodulin isoform X1 [K02183]
Calm1 (110324261): calmodulin [K02183]
Calm3 (110336466): calmodulin [K02183]
Camk2b (110331006): calcium/calmodulin-dependent protein kinase type II subunit beta isoform X1 [K04515; EC 2.7.11.17]
Camk2d (110320932): calcium/calmodulin-dependent protein kinase type II subunit delta isoform X1 [K04515; EC 2.7.11.17]
Camk2a (110332832): calcium/calmodulin-dependent protein kinase type II subunit alpha isoform X1 [K04515; EC 2.7.11.17]
Camk2g (110325574): calcium/calmodulin-dependent protein kinase type II subunit gamma isoform X1 [K04515; EC 2.7.11.17]
Prkca (110332714): protein kinase [K02677; EC 2.7.11.13]
Prkcb (110320075): protein kinase [K19662; EC 2.7.11.13]
Prkcg (110336366): protein kinase [K19663; EC 2.7.11.13]

Compounds on the reference map, across all species
Calcium cation; L-Tyrosine; Diacylglycerol; 3',5'-Cyclic AMP; D-myo-Inositol 1,4,5-trisphosphate; Melanin

Related pathways
Tyrosine metabolism; MAPK signaling pathway; Wnt signaling pathway; Melanoma
